A KEGG organism pathway
Organism: Brevibacterium sp. CS2 (Prokaryotes > Bacteria > Actinomycetota > Brevibacterium)
The steps and any description are KEGG's general ones. This genome's genes are matched to them by orthology.

Reactions
  Succinate <=> Fumarate. Quinone + Succinate <=> Hydroquinone + Fumarate (R02164, EC 1.3.5.1). Catalysed by succinate dehydrogenase flavoprotein subunit: FDF13_00185; succinate dehydrogenase iron-sulfur subunit: FDF13_00190; succinate dehydrogenase cytochrome b subunit: sdhC (FDF13_00175); succinate dehydrogenase membrane anchor subunit: FDF13_00180.
  Fumarate <=> (S)-Malate. (S)-Malate <=> Fumarate + H2O (R01082, EC 4.2.1.2). Catalysed by fumarate hydratase, class I: FDF13_04880; fumarate hydratase, class II: FDF13_08420.
  2-Methylfumaryl-CoA <=> 3-Methylfumaryl-CoA (R09283, EC 5.4.1.3). Catalysed by 2-methylfumaryl-CoA isomerase: FDF13_04985.
  3-Methylfumaryl-CoA => (3S)-Citramalyl-CoA. 3-Methylfumaryl-CoA + H2O <=> (3S)-Citramalyl-CoA (R09282, EC 4.2.1.153). Catalysed by 3-methylfumaryl-CoA hydratase: FDF13_01700.
  Acetoacetyl-CoA => Acetyl-CoA. 2 Acetyl-CoA <=> CoA + Acetoacetyl-CoA (R00238, EC 2.3.1.9). Catalysed by acetyl-CoA C-acetyltransferase: FDF13_03140, FDF13_04990, FDF13_09485, FDF13_11270.
  Oxaloacetate => (S)-Malate. (S)-Malate + NAD+ <=> Oxaloacetate + NADH + H+ (R00342, EC 1.1.1.37). Catalysed by malate dehydrogenase: FDF13_12330.
  Succinate => Succinyl-CoA. ATP + Succinate + CoA <=> ADP + Orthophosphate + Succinyl-CoA (R00405, EC 6.2.1.5). Catalysed by succinyl-CoA synthetase alpha subunit: sucD (FDF13_00120); succinyl-CoA synthetase beta subunit: sucC (FDF13_00125).
  2-Oxoglutarate => Isocitrate. Isocitrate + NADP+ <=> 2-Oxoglutarate + CO2 + NADPH + H+ (R00267, EC 1.1.1.42). Catalysed by isocitrate dehydrogenase: FDF13_08975.
  Isocitrate => cis-Aconitate. Isocitrate <=> cis-Aconitate + H2O (R01900, EC 4.2.1.3). Catalysed by aconitate hydratase A / 2-methylisocitrate dehydratase: acnA (FDF13_12420).
  cis-Aconitate => Citrate. Citrate <=> cis-Aconitate + H2O (R01325, EC 4.2.1.3). Catalysed by aconitate hydratase A / 2-methylisocitrate dehydratase: acnA.
  Formate + Tetrahydrofolate => 10-Formyltetrahydrofolate. Tetrahydrofolate + Formate + ATP <=> ADP + Orthophosphate + 10-Formyltetrahydrofolate (R00943, EC 6.3.4.3). Catalysed by formate--tetrahydrofolate ligase: FDF13_06660.
  10-Formyltetrahydrofolate => 5,10-Methenyltetrahydrofolate. 5,10-Methenyltetrahydrofolate + H2O <=> 10-Formyltetrahydrofolate + H+ (R01655, EC 3.5.4.9). Catalysed by methylenetetrahydrofolate dehydrogenase (NADP+) / methenyltetrahydrofolate cyclohydrolase: FDF13_00240.
  5,10-Methenyltetrahydrofolate => 5,10-Methylenetetrahydrofolate. 5,10-Methylenetetrahydrofolate + NADP+ <=> 5,10-Methenyltetrahydrofolate + NADPH (R01220, EC 1.5.1.5). Catalysed by methylenetetrahydrofolate dehydrogenase (NADP+) / methenyltetrahydrofolate cyclohydrolase: FDF13_00240.
  Acetate => Acetyl-CoA. ATP + Acetate + CoA <=> AMP + Diphosphate + Acetyl-CoA (R00235, EC 6.2.1.1). Catalysed by acetyl-CoA synthetase: acs (FDF13_01260), FDF13_04010, acs (FDF13_09855).

This pathway is Carbon fixation pathways in prokaryotes - Brevibacterium sp. CS2.
KEGG pathway bri00720
Class: Metabolism > Energy metabolism
